MapMan bin: Solute transport > carrier-mediated transport > CDF superfamily > CaCA family > magnesium cation:proton antiporter (MHX)
Species: Lotus japonicus
Database: MapMan bin assignment (MapMan store resource 543)
Identifier: 24.2.9.1.3
Parent bin: Solute transport > carrier-mediated transport > CDF superfamily > CaCA family

Genes assigned to this bin (1):
- lotjagi5g1v0250200
